One subsystem of AGORA2 Lactobacillus fermentum 28 3 CHN, a genome-scale metabolic model of Lactobacillus fermentum 28 3 CHN, version 2.01: 22 reactions and 19 genes.
Reactions are grouped by the subsystem they have in other AGORA2 strains.

reaction | equation | compartment | EC | gene rule | PMID
Carbamoyl-Phosphate Synthase (Glutamine-Hydrolysing) | 2 ATP + L-glutamine + H2O + Bicarbonate => 2 ADP + Carbamoyl phosphate + L-glutamate + 2 H+ + phosphate | cytoplasm | 6.3.5.5 | 575599.3.1059_1.peg or 575599.3.1060_4.peg or 575599.3.1096_1.peg or 575599.3.1097_4.peg or 575599.3.74_1.peg or 575599.3.75_4.peg | -
aspartate carbamoyltransferase | L-aspartate + Carbamoyl phosphate => N-Carbamoyl-L-aspartate + H+ + phosphate | cytoplasm | 2.1.3.2 | 575599.3.1099_5.peg | -
Dihydroorotase | (S)-dihydroorotate + H2O <=> N-Carbamoyl-L-aspartate + H+ | cytoplasm | 3.5.2.3 | 575599.3.1098_6.peg | -
CTP Synthase (Glutamine) | ATP + L-glutamine + H2O + UTP => ADP + CTP + L-glutamate + 2 H+ + phosphate | cytoplasm | 6.3.4.2 | 575599.3.1741_19.peg | -
Fumarate dependent DHORD | (S)-dihydroorotate + Fumarate => Orotate + Succinate | cytoplasm | 1.3.98.1 | 575599.3.1095_9.peg | -
Orotidine-5-phosphate pyrophosphate phosphoribosyltransferase | Orotate + 5-Phospho-alpha-D-ribose 1-diphosphate => Orotidine 5-phosphate + Diphosphate | cytoplasm | 2.4.2.10 | 575599.3.449_13.peg | -
Orotidine-5-Phosphate Decarboxylase | H+ + Orotidine 5-phosphate => CO2 + UMP | cytoplasm | 4.1.1.23 | 575599.3.448_14.peg | -
Uridine Kinase (ATP:Uridine) | ATP + Uridine => ADP + H+ + UMP | cytoplasm | 2.7.1.213, 2.7.1.48 | HMPREF0513_RS07840 or WP_003686230.1 | -
cytidine kinase (dCTP:Cytidine) | Cytidine + dCTP => CMP + dCDP + H+ | cytoplasm | 2.7.1.48 | HMPREF0513_RS07840 | -
cytidine kinase (dUTP:Cytidine) | Cytidine + dUTP => CMP + dUDP + H+ | cytoplasm | 2.7.1.48 | HMPREF0513_RS07840 | -
cytidine kinase (dATP:Cytidine) | Cytidine + dATP => CMP + dADP + H+ | cytoplasm | 2.7.1.48 | HMPREF0513_RS07840 | -
cytidine kinase (dGTP:Cytidine) | Cytidine + dGTP => CMP + dGDP + H+ | cytoplasm | 2.7.1.48 | HMPREF0513_RS07840 | -
cytidine kinase (dTTP:Cytidine) | Cytidine + dTTP => CMP + dTDP + H+ | cytoplasm | 2.7.1.48 | HMPREF0513_RS07840 | -
uridine kinase (GTP:Uridine) | GTP + Uridine => GDP + H+ + UMP | cytoplasm | 2.7.1.48 | HMPREF0513_RS07840 or WP_003686230.1 | -
uridine kinase (ITP:Uridine) | ITP(3-) + Uridine => H+ + IDP(3-) + UMP | cytoplasm | 2.7.1.48 | HMPREF0513_RS07840 or WP_003686230.1 | -
uridine kinase (UTP:Uridine) | Uridine + UTP => H+ + UDP + UMP | cytoplasm | 2.7.1.48 | HMPREF0513_RS07840 | -
uridine kinase (dCTP:Uridine) | dCTP + Uridine => dCDP + H+ + UMP | cytoplasm | 2.7.1.48 | HMPREF0513_RS07840 | -
uridine kinase (dUTP:Uridine) | dUTP + Uridine => dUDP + H+ + UMP | cytoplasm | 2.7.1.48 | HMPREF0513_RS07840 | -
uridine kinase (dATP:Uridine) | dATP + Uridine => dADP + H+ + UMP | cytoplasm | 2.7.1.48 | HMPREF0513_RS07840 | -
uridine kinase (dGTP:Uridine) | dGTP + Uridine => dGDP + H+ + UMP | cytoplasm | 2.7.1.48 | HMPREF0513_RS07840 | -
uridine kinase (dTTP:Uridine) | dTTP + Uridine => dTDP + H+ + UMP | cytoplasm | 2.7.1.48 | HMPREF0513_RS07840 | -
yUMP synthetase | alpha-D-Ribose 5-phosphate + uracil <=> H2O + Pseudouridine 5-phosphate | cytoplasm | 4.2.1.70 | (HMPREF0513_RS01525 and HMPREF0513_RS04045) or unknown genes and (HMPREF0513_RS00740 or WP_003684943.1) and unknown gene and HMPREF0513_RS05315 and unknown gene) | -

Subsystem: Pyrimidine synthesis